DNA replication in Actinomadura pelletieri DSM 43383

Class: Genetic information processing. Proteins placed by automatic annotation (unreviewed entries).

Member: ribonucleoside-diphosphate reductase (EC 1.17.4.1). Genes: BZB76_0522 (A0A495QY16), BZB76_0521 (A0A495QY79)
  a 2'-deoxyribonucleoside 5'-diphosphate + [thioredoxin]-disulfide + H2O = a ribonucleoside 5'-diphosphate + [thioredoxin]-dithiol [RHEA:23252]
